MapMan bin: Protein homeostasis > protein quality control > ER Quality Control (ERQC) machinery > BiP chaperone system > nucleotide exchange factor (Grp170)
Species: Ananas comosus
Database: MapMan bin assignment (PLAZA 5.0)
Identifier: 19.1.1.2.5
Parent bin: Protein homeostasis > protein quality control > ER Quality Control (ERQC) machinery > BiP chaperone system

Genes assigned to this bin (1):
- LOC109710518 (heat shock 70 kDa protein 17)
